Organism: Nonomuraea rubra. Proteins placed by automatic annotation (unreviewed entries).

Sub-pathway: 1,4-dihydroxy-2-naphthoate from chorismate
Step 2 of 7: 2-succinyl-5-enolpyruvyl-6-hydroxy-3-cyclohexene-1-carboxylic-acid synthase (EC 2.2.1.9). Genes: menD (HD593_006729, A0A7X0NYE8)
  isochorismate + 2-oxoglutarate + H(+) = 5-enolpyruvoyl-6-hydroxy-2-succinyl-cyclohex-3-ene-1-carboxylate + CO2 [RHEA:25593]
Step 4 of 7: o-succinylbenzoate synthase (EC 4.2.1.113). Genes: menC (HD593_006730, A0A7X0NYI3)
  (1R,6R)-6-hydroxy-2-succinyl-cyclohexa-2,4-diene-1-carboxylate = 2-succinylbenzoate + H2O [RHEA:10196]
Step 6 of 7: 1,4-dihydroxy-2-naphthoyl-CoA synthase (EC 4.1.3.36). Genes: menB (HD593_011842, A0A7X0P8K8)
  2-succinylbenzoyl-CoA + H(+) = 1,4-dihydroxy-2-naphthoyl-CoA + H2O [RHEA:26562]

Not placed at a step:
Other members. Genes: HD593_005171 (A0A7X0NVG3), HD593_006906 (A0A7X0NZ95)

Pathway: 1,4-dihydroxy-2-naphthoate biosynthesis (quinol/quinone metabolism) in Nonomuraea rubra.
